EMBL GEMs Thiorhodospira sibirica ATCC 700588: Transport, Inner Membrane
Organism: Thiorhodospira sibirica ATCC 700588
98 reactions and 30 genes.
The model file names no subsystems; reactions are grouped by the subsystem or pathway that their identifiers have in BiGG, VMH, KEGG or MetaCyc, so a group may be only a fragment of its pathway.

reaction | equation | compartment | EC | gene rule | PMID
12DGR120tipp: 1,2 diacylglycerol transport via flipping (periplasm to cytoplasm, n-C12:0) | 1,2-Diacyl-sn-glycerol (didodecanoyl, n-C12:0) [periplasm] → 1,2-Diacyl-sn-glycerol (didodecanoyl, n-C12:0) [cytosol] | several | - | - | -
12DGR140tipp: 1,2 diacylglycerol transport via flipping (periplasm to cytoplasm, n-C14:0) | 1,2-Diacyl-sn-glycerol (ditetradecanoyl, n-C14:0) [periplasm] → 1,2-Diacyl-sn-glycerol (ditetradecanoyl, n-C14:0) [cytosol] | several | - | - | -
12DGR180tipp: 1,2 diacylglycerol transport via flipping (periplasm to cytoplasm, n-C18:0) | 1,2-Diacyl-sn-glycerol (dioctadecanoyl, n-C18:0) [periplasm] → 1,2-Diacyl-sn-glycerol (dioctadecanoyl, n-C18:0) [cytosol] | several | - | - | -
12DGR181tipp: 1,2 diacylglycerol transport via flipping (periplasm to cytoplasm, n-C18:1) | 1,2-Diacyl-sn-glycerol (dioctadec-11-enoyl, n-C18:1) [periplasm] → 1,2-Diacyl-sn-glycerol (dioctadec-11-enoyl, n-C18:1) [cytosol] | several | - | - | -
2AGPE140tipp: 2-Acyl-sn-glycero-3-phosphoethanolamine (n-C14:0) transporter via facilitated diffusion (periplasm) | 2-Acyl-sn-glycero-3-phosphoethanolamine (n-C14:0) [periplasm] → 2-Acyl-sn-glycero-3-phosphoethanolamine (n-C14:0) [cytosol] | several | - | - | -
2AGPE141tipp: 2-Acyl-sn-glycero-3-phosphoethanolamine (n-C14:1) transporter via facilitated diffusion (periplasm) | 2-Acyl-sn-glycero-3-phosphoethanolamine (n-C14:1) [periplasm] → 2-Acyl-sn-glycero-3-phosphoethanolamine (n-C14:1) [cytosol] | several | - | - | -
3MBt2pp: H+/Isovalerate symport (periplasm) | H+ [periplasm] + 3-Methylbutanoic acid [periplasm] → H+ [cytosol] + 3-Methylbutanoic acid [cytosol] | several | - | WP_006786980.1 | -
3MBt4pp: Na+/Isovalerate symport (periplasm) | Sodium [periplasm] + 3-Methylbutanoic acid [periplasm] → Sodium [cytosol] + 3-Methylbutanoic acid [cytosol] | several | - | WP_006786980.1 | -
3OXOADPt_pp: 3OXOADPt LPAREN pp RPAREN | H+ [periplasm] + 3-Oxoadipate [periplasm] ⇌ H+ [cytosol] + 3-Oxoadipate [cytosol] | several | - | - | -
4HOXPACt2pp: 4 hydroxyphenylacetate transport in via proton symport periplasm | H+ [periplasm] + 4-Hydroxyphenylacetate [periplasm] → H+ [cytosol] + 4-Hydroxyphenylacetate [cytosol] | several | - | - | -
ACALDtpp: Acetaldehyde reversible transport (periplasm) | Acetaldehyde [periplasm] ⇌ Acetaldehyde [cytosol] | several | - | none (spontaneous) | -
ACt2rpp: Acetate reversible transport via proton symport (periplasm) | Acetate [periplasm] + H+ [periplasm] ⇌ Acetate [cytosol] + H+ [cytosol] | several | - | WP_006786980.1 | -
ACt4pp: Na+/Acetate symport (periplasm) | Acetate [periplasm] + Sodium [periplasm] ⇌ Acetate [cytosol] + Sodium [cytosol] | several | - | WP_006786980.1 | -
ADEt2rpp: Adenine transport via proton symport (reversible) (periplasm) | Adenine [periplasm] + H+ [periplasm] ⇌ Adenine [cytosol] + H+ [cytosol] | several | - | - | -
ALAt2pp: L-alanine transport in via proton symport (periplasm) | L-Alanine [periplasm] + H+ [periplasm] → L-Alanine [cytosol] + H+ [cytosol] | several | - | - | -
ARGORNt7pp: Arginine/ornithine antiporter (periplasm) | Ornithine [cytosol] + L-Arginine [periplasm] ⇌ L-Arginine [cytosol] + Ornithine [periplasm] | several | - | - | -
PTRCORNt7pp: Putrescine/ornithine antiporter (periplasm) | Ornithine [cytosol] + Putrescine [periplasm] ⇌ Putrescine [cytosol] + Ornithine [periplasm] | several | - | - | -
ASO3t8pp: Arsenite efflux via ATP hydrolysis (periplasm) | Arsenite [cytosol] + ATP [cytosol] + H2O [cytosol] → ADP [cytosol] + H+ [cytosol] + Phosphate [cytosol] + Arsenite [periplasm] | several | 3.6.3.16 | WP_006787598.1 | -
ASO4rt2rpp: Arsenate reversible transport via symport (periplasm) | H+ [periplasm] + Arsenate [periplasm] ⇌ Arsenate [cytosol] + H+ [cytosol] | several | - | - | -
ASPt2_2pp: Aspartate transport via proton symport (2 H) (periplasm) | L-Aspartate [periplasm] + 2 H+ [periplasm] → L-Aspartate [cytosol] + 2 H+ [cytosol] | several | - | - | -
BUTt2rpp: Butyrate transport via proton symport, reversible (periplasm) | Butyrate (n-C4:0) [periplasm] + H+ [periplasm] ⇌ Butyrate (n-C4:0) [cytosol] + H+ [cytosol] | several | - | WP_006786980.1 | -
BUTt4pp: Butyrate transport via sodium symport (periplasm) | Butyrate (n-C4:0) [periplasm] + Sodium [periplasm] → Butyrate (n-C4:0) [cytosol] + Sodium [cytosol] | several | - | WP_006786980.1 | -
CA2abcpp: Calcium transport via ABC system (periplasm) | ATP [cytosol] + H2O [cytosol] + Calcium [periplasm] → ADP [cytosol] + Calcium [cytosol] + H+ [cytosol] + Phosphate [cytosol] | several | 3.6.3.8 | WP_006788071.1 | -
CGLYabcpp: L-Cysteinylglycine (Cys-Gly) transport via ABC system (periplasm) | ATP [cytosol] + H2O [cytosol] + Cys-Gly [periplasm] → ADP [cytosol] + Cys-Gly [cytosol] + H+ [cytosol] + Phosphate [cytosol] | several | - | - | -
CHLt2pp: Choline transport via proton symport (periplasm) | Choline [periplasm] + H+ [periplasm] → Choline [cytosol] + H+ [cytosol] | several | - | WP_006787341.1 | -
CHTBSptspp: Chitobiose transport via PEP:Pyr PTS (periplasm) | Phosphoenolpyruvate [cytosol] + N,N'-diacetylchitobiose [periplasm] → Diacetylchitobiose-6-phosphate [cytosol] + Pyruvate [cytosol] | several | - | WP_006787766.1 | -
PYRt2rpp: Pyruvate reversible transport via proton symport (periplasm) | H+ [periplasm] + Pyruvate [periplasm] ⇌ H+ [cytosol] + Pyruvate [cytosol] | several | - | WP_006786980.1 | -
CITt7pp: Citrate transport via succinate antiport (periplasm) | Succinate [cytosol] + Citrate [periplasm] → Citrate [cytosol] + Succinate [periplasm] | several | - | - | -
CO2tpp: CO2 transporter via diffusion (periplasm) | CO2 [periplasm] ⇌ CO2 [cytosol] | several | - | none (spontaneous) | -
CSNt2pp: Cytosine transport in via proton symport (periplasm) | Cytosine [periplasm] + H+ [periplasm] → Cytosine [cytosol] + H+ [cytosol] | several | - | - | -
DARBt2rpp: D-arabinose transport via proton symport (periplasm) | H+ [periplasm] + D Arabinose [periplasm] → H+ [cytosol] + D Arabinose [cytosol] | several | - | WP_006786009.1 | -
D_LACt2pp: D-lactate transport via proton symport (periplasm) | H+ [periplasm] + D-Lactate [periplasm] ⇌ H+ [cytosol] + D-Lactate [cytosol] | several | - | - | -
ETOHtrpp: Ethanol reversible transport via diffusion (periplasm) | Ethanol [periplasm] ⇌ Ethanol [cytosol] | several | - | none (spontaneous) | -
FALDtpp: Formaldehyde transport via diffusion (periplasm) | Formaldehyde [periplasm] ⇌ Formaldehyde [cytosol] | several | - | none (spontaneous) | -
FE3Gabcpp: Iron (III) transport via ABC system (GTP) (periplasm) | GTP [cytosol] + H2O [cytosol] + Fe3+ [periplasm] → Fe3+ [cytosol] + GDP [cytosol] + H+ [cytosol] + Phosphate [cytosol] | several | - | - | -
FEENTER2tpp: Enterochelin transport2 via ABC system periplasm | ATP [cytosol] + Enterochelin [cytosol] + H2O [cytosol] → ADP [cytosol] + H+ [cytosol] + Phosphate [cytosol] + Enterochelin [periplasm] | several | - | WP_006786520.1 | -
FORtppi: Formate transport via diffusion (cytoplasm to periplasm) | Formate [cytosol] → Formate [periplasm] | several | - | - | -
GLYBt2pp: Glycine betaine transport via proton symport (periplasm) | Glycine betaine [periplasm] + H+ [periplasm] → Glycine betaine [cytosol] + H+ [cytosol] | several | - | - | -
GLYC2Pabcpp: Sn-Glycerol 2-phosphate transport via ABC system (periplasm) | ATP [cytosol] + H2O [cytosol] + Glycerol 2-phosphate [periplasm] → ADP [cytosol] + Glycerol 2-phosphate [cytosol] + H+ [cytosol] + Phosphate [cytosol] | several | - | - | -
GLYC3Pt6pp: Glycerol-3-phosphate : phosphate antiporter (periplasm) | Phosphate [cytosol] + Glycerol 3-phosphate [periplasm] → Glycerol 3-phosphate [cytosol] + Phosphate [periplasm] | several | - | - | -
GLYCtpp: Glycerol transport via channel (periplasm) | Glycerol [cytosol] ⇌ Glycerol [periplasm] | several | - | none (spontaneous) | -
GLYt2pp: Glycine transport in via proton symport (periplasm) | Glycine [periplasm] + H+ [periplasm] → Glycine [cytosol] + H+ [cytosol] | several | - | - | -
H2Otpp: H2O transport via diffusion (periplasm) | H2O [periplasm] ⇌ H2O [cytosol] | several | - | none (spontaneous) | -
H2St1pp: H2s transport (periplasm) | Hydrogen sulfide [cytosol] → Hydrogen sulfide [periplasm] | several | - | none (spontaneous) | -
ILEabcpp: L-isoleucine transport via ABC system (periplasm) | ATP [cytosol] + H2O [cytosol] + L-Isoleucine [periplasm] → ADP [cytosol] + H+ [cytosol] + L-Isoleucine [cytosol] + Phosphate [cytosol] | several | - | WP_006788022.1 and WP_006788023.1 and WP_006788024.1 and WP_006788644.1 and WP_083824549.1 | -
INDOLEt2pp: Indole transport via proton symport, irreversible (periplasm) | H+ [cytosol] + Indole [cytosol] → H+ [periplasm] + Indole [periplasm] | several | - | WP_006787091.1 or WP_040851653.1 or (WP_006787091.1 and WP_006787170.1) or (WP_006786819.1 and WP_006787090.1 and WP_006787091.1) or (WP_006786819.1 and WP_006787091.1 and WP_006787170.1) | -
K2L4Aabcpp: KDO(2)-lipid IV A transport via ABC system (periplasm) | ATP [cytosol] + H2O [cytosol] + KDO(2)-lipid IV(A) [cytosol] → ADP [cytosol] + H+ [cytosol] + Phosphate [cytosol] + KDO(2)-lipid IV(A) [periplasm] | several | - | WP_006786305.1 or WP_006787914.1 | -
LEUabcpp: L-leucine transport via ABC system (periplasm) | ATP [cytosol] + H2O [cytosol] + L-Leucine [periplasm] → ADP [cytosol] + H+ [cytosol] + L-Leucine [cytosol] + Phosphate [cytosol] | several | - | WP_006788022.1 and WP_006788023.1 and WP_006788024.1 and WP_006788644.1 and WP_083824549.1 | -
LIPOt2pp: Lipoate transport via proton symport (periplasm) | H+ [periplasm] + Lipoate [periplasm] → H+ [cytosol] + Lipoate [cytosol] | several | - | - | -
MEOHtrpp: Methanol reversible transport via diffusion (periplasm) | Methanol [periplasm] ⇌ Methanol [cytosol] | several | - | none (spontaneous) | -
MNt2pp: Manganese (Mn+2) transport in via proton symport (periplasm) | H+ [periplasm] + Mn2+ [periplasm] → H+ [cytosol] + Mn2+ [cytosol] | several | - | - | -
N2trpp: Nitrogen exchange, diffusion (periplasm) | Nitrogen [periplasm] ⇌ Nitrogen [cytosol] | several | - | - | -
NACtpp: Nicotinic acid uptake (periplasm) | Nicotinate [periplasm] → Nicotinate [cytosol] | several | - | - | -
NI2t4pp: Nickel transport out via antiport (periplasm) | Nickel [cytosol] + H+ [periplasm] + Potassium [periplasm] → H+ [cytosol] + Potassium [cytosol] + Nickel [periplasm] | several | - | - | -
NMNPtpp: NMN permease (periplasm) | NMN [periplasm] → NMN [cytosol] | several | - | - | -
NO3t2pp: Nitrate transport in via proton symport (periplasm) | H+ [periplasm] + Nitrate [periplasm] → H+ [cytosol] + Nitrate [cytosol] | several | - | - | -
PA120abcpp: Phosphatidate transport via ABC system (n-C12:0, periplasm) | ATP [cytosol] + H2O [cytosol] + 1,2-didodecanoyl-sn-glycerol 3-phosphate [cytosol] → ADP [cytosol] + H+ [cytosol] + Phosphate [cytosol] + 1,2-didodecanoyl-sn-glycerol 3-phosphate [periplasm] | several | - | WP_006786305.1 or WP_006787914.1 | -
PA140abcpp: Phosphatidate transport via ABC system (n-C14:0, periplasm) | ATP [cytosol] + H2O [cytosol] + 1,2-ditetradecanoyl-sn-glycerol 3-phosphate [cytosol] → ADP [cytosol] + H+ [cytosol] + Phosphate [cytosol] + 1,2-ditetradecanoyl-sn-glycerol 3-phosphate [periplasm] | several | - | WP_006786305.1 or WP_006787914.1 | -
PA141abcpp: Phosphatidate transport via ABC system (n-C14:1, periplasm) | ATP [cytosol] + H2O [cytosol] + 1,2-ditetradec-7-enoyl-sn-glycerol 3-phosphate [cytosol] → ADP [cytosol] + H+ [cytosol] + Phosphate [cytosol] + 1,2-ditetradec-7-enoyl-sn-glycerol 3-phosphate [periplasm] | several | - | WP_006786305.1 or WP_006787914.1 | -
PA160abcpp: Phosphatidate transport via ABC system (n-C16:0, periplasm) | ATP [cytosol] + H2O [cytosol] + 1,2-dihexadecanoyl-sn-glycerol 3-phosphate [cytosol] → ADP [cytosol] + H+ [cytosol] + Phosphate [cytosol] + 1,2-dihexadecanoyl-sn-glycerol 3-phosphate [periplasm] | several | - | WP_006786305.1 or WP_006787914.1 | -
PA161abcpp: Phosphatidate transport via ABC system (n-C16:1, periplasm) | ATP [cytosol] + H2O [cytosol] + 1,2-dihexadec-9-enoyl-sn-glycerol 3-phosphate [cytosol] → ADP [cytosol] + H+ [cytosol] + Phosphate [cytosol] + 1,2-dihexadec-9-enoyl-sn-glycerol 3-phosphate [periplasm] | several | - | WP_006786305.1 or WP_006787914.1 | -
PA180abcpp: Phosphatidate transport via ABC system (n-C18:0, periplasm) | ATP [cytosol] + H2O [cytosol] + 1,2-dioctadecanoyl-sn-glycerol 3-phosphate [cytosol] → ADP [cytosol] + H+ [cytosol] + Phosphate [cytosol] + 1,2-dioctadecanoyl-sn-glycerol 3-phosphate [periplasm] | several | - | WP_006786305.1 or WP_006787914.1 | -
PA181abcpp: Phosphatidate transport via ABC system (n-C18:1, periplasm) | ATP [cytosol] + H2O [cytosol] + 1,2-dioctadec-11-enoyl-sn-glycerol 3-phosphate [cytosol] → ADP [cytosol] + H+ [cytosol] + Phosphate [cytosol] + 1,2-dioctadec-11-enoyl-sn-glycerol 3-phosphate [periplasm] | several | - | WP_006786305.1 or WP_006787914.1 | -
PACt3: Phenylacetic acid transport via sodium symport MSF | Sodium [periplasm] + Phenylacetic acid [periplasm] ⇌ Sodium [cytosol] + Phenylacetic acid [cytosol] | several | - | - | -
PE120abcpp: Phosphatidylethanolamine transport via ABC system (n-C12:0, periplasm) | ATP [cytosol] + H2O [cytosol] + Phosphatidylethanolamine (didodecanoyl, n-C12:0) [cytosol] → ADP [cytosol] + H+ [cytosol] + Phosphate [cytosol] + Phosphatidylethanolamine (didodecanoyl, n-C12:0) [periplasm] | several | - | WP_006786305.1 or WP_006787914.1 | -
PE140abcpp: Phosphatidylethanolamine transport via ABC system (n-C14:0, periplasm) | ATP [cytosol] + H2O [cytosol] + Phosphatidylethanolamine (ditetradecanoyl, n-C14:0) [cytosol] → ADP [cytosol] + H+ [cytosol] + Phosphate [cytosol] + Phosphatidylethanolamine (ditetradecanoyl, n-C14:0) [periplasm] | several | - | WP_006786305.1 or WP_006787914.1 | -
PE141abcpp: Phosphatidylethanolamine transport via ABC system (n-C14:1, periplasm) | ATP [cytosol] + H2O [cytosol] + Phosphatidylethanolamine (ditetradec-7-enoyl, n-C14:1) [cytosol] → ADP [cytosol] + H+ [cytosol] + Phosphate [cytosol] + Phosphatidylethanolamine (ditetradec-7-enoyl, n-C14:1) [periplasm] | several | - | WP_006786305.1 or WP_006787914.1 | -
PE160abcpp: Phosphatidylethanolamine transport via ABC system (n-C16:0, periplasm) | ATP [cytosol] + H2O [cytosol] + Phosphatidylethanolamine (dihexadecanoyl, n-C16:0) [cytosol] → ADP [cytosol] + H+ [cytosol] + Phosphate [cytosol] + Phosphatidylethanolamine (dihexadecanoyl, n-C16:0) [periplasm] | several | - | WP_006786305.1 or WP_006787914.1 | -
PE161abcpp: Phosphatidylethanolamine transport via ABC system (n-C16:1, periplasm) | ATP [cytosol] + H2O [cytosol] + Phosphatidylethanolamine (dihexadec-9enoyl, n-C16:1) [cytosol] → ADP [cytosol] + H+ [cytosol] + Phosphate [cytosol] + Phosphatidylethanolamine (dihexadec-9enoyl, n-C16:1) [periplasm] | several | - | WP_006786305.1 or WP_006787914.1 | -
PE180abcpp: Phosphatidylethanolamine transport via ABC system (n-C18:0, periplasm) | ATP [cytosol] + H2O [cytosol] + Phosphatidylethanolamine (dioctadecanoyl, n-C18:0) [cytosol] → ADP [cytosol] + H+ [cytosol] + Phosphate [cytosol] + Phosphatidylethanolamine (dioctadecanoyl, n-C18:0) [periplasm] | several | - | WP_006786305.1 or WP_006787914.1 | -
PE181abcpp: Phosphatidylethanolamine transport via ABC system (n-C18:1, periplasm) | ATP [cytosol] + H2O [cytosol] + Phosphatidylethanolamine (dioctadec-11-enoyl, n-C18:1) [cytosol] → ADP [cytosol] + H+ [cytosol] + Phosphate [cytosol] + Phosphatidylethanolamine (dioctadec-11-enoyl, n-C18:1) [periplasm] | several | - | WP_006786305.1 or WP_006787914.1 | -
PG120abcpp: Phosphatidylglycerol transport via ABC system (n-C12:0, periplasm) | ATP [cytosol] + H2O [cytosol] + Phosphatidylglycerol (didodecanoyl, n-C12:0) [cytosol] → ADP [cytosol] + H+ [cytosol] + Phosphate [cytosol] + Phosphatidylglycerol (didodecanoyl, n-C12:0) [periplasm] | several | - | WP_006786305.1 or WP_006787914.1 | -
PG140abcpp: Phosphatidylglycerol transport via ABC system (n-C14:0, periplasm) | ATP [cytosol] + H2O [cytosol] + Phosphatidylglycerol (ditetradecanoyl, n-C14:0) [cytosol] → ADP [cytosol] + H+ [cytosol] + Phosphate [cytosol] + Phosphatidylglycerol (ditetradecanoyl, n-C14:0) [periplasm] | several | - | WP_006786305.1 or WP_006787914.1 | -
PG141abcpp: Phosphatidylglycerol transport via ABC system (n-C14:1, periplasm) | ATP [cytosol] + H2O [cytosol] + Phosphatidylglycerol (ditetradec-7-enoyl, n-C14:1) [cytosol] → ADP [cytosol] + H+ [cytosol] + Phosphate [cytosol] + Phosphatidylglycerol (ditetradec-7-enoyl, n-C14:1) [periplasm] | several | - | WP_006786305.1 or WP_006787914.1 | -
PG160abcpp: Phosphatidylglycerol transport via ABC system (n-C16:0, periplasm) | ATP [cytosol] + H2O [cytosol] + Phosphatidylglycerol (dihexadecanoyl, n-C16:0) [cytosol] → ADP [cytosol] + H+ [cytosol] + Phosphate [cytosol] + Phosphatidylglycerol (dihexadecanoyl, n-C16:0) [periplasm] | several | - | WP_006786305.1 or WP_006787914.1 | -
PG161abcpp: Phosphatidylglycerol transport via ABC system (n-C16:1, periplasm) | ATP [cytosol] + H2O [cytosol] + Phosphatidylglycerol (dihexadec-9-enoyl, n-C16:1) [cytosol] → ADP [cytosol] + H+ [cytosol] + Phosphate [cytosol] + Phosphatidylglycerol (dihexadec-9-enoyl, n-C16:1) [periplasm] | several | - | WP_006786305.1 or WP_006787914.1 | -
PG180abcpp: Phosphatidylglycerol transport via ABC system (n-C18:0, periplasm) | ATP [cytosol] + H2O [cytosol] + Phosphatidylglycerol (dioctadecanoyl, n-C18:0) [cytosol] → ADP [cytosol] + H+ [cytosol] + Phosphate [cytosol] + Phosphatidylglycerol (dioctadecanoyl, n-C18:0) [periplasm] | several | - | WP_006786305.1 or WP_006787914.1 | -
PG181abcpp: Phosphatidylglycerol transport via ABC system (n-C18:1, periplasm) | ATP [cytosol] + H2O [cytosol] + Phosphatidylglycerol (dioctadec-11-enoyl, n-C18:1) [cytosol] → ADP [cytosol] + H+ [cytosol] + Phosphate [cytosol] + Phosphatidylglycerol (dioctadec-11-enoyl, n-C18:1) [periplasm] | several | - | WP_006786305.1 or WP_006787914.1 | -
PGP120abcpp: Phosphatidylglycerophosphate transport via ABC system (n-C12:0, periplasm) | ATP [cytosol] + H2O [cytosol] + Phosphatidylglycerophosphate (didodecanoyl, n-C12:0) [cytosol] → ADP [cytosol] + H+ [cytosol] + Phosphate [cytosol] + Phosphatidylglycerophosphate (didodecanoyl, n-C12:0) [periplasm] | several | - | WP_006786305.1 or WP_006787914.1 | -
PGP140abcpp: Phosphatidylglycerophosphate transport via ABC system (n-C14:0, periplasm) | ATP [cytosol] + H2O [cytosol] + Phosphatidylglycerophosphate (ditetradecanoyl, n-C14:0) [cytosol] → ADP [cytosol] + H+ [cytosol] + Phosphate [cytosol] + Phosphatidylglycerophosphate (ditetradecanoyl, n-C14:0) [periplasm] | several | - | WP_006786305.1 or WP_006787914.1 | -
PGP141abcpp: Phosphatidylglycerophosphate transport via ABC system (n-C14:1, periplasm) | ATP [cytosol] + H2O [cytosol] + Phosphatidylglycerophosphate (ditetradec-7-enoyl, n-C14:1) [cytosol] → ADP [cytosol] + H+ [cytosol] + Phosphate [cytosol] + Phosphatidylglycerophosphate (ditetradec-7-enoyl, n-C14:1) [periplasm] | several | - | WP_006786305.1 or WP_006787914.1 | -
PGP160abcpp: Phosphatidylglycerophosphate transport via ABC system (n-C16:0, periplasm) | ATP [cytosol] + H2O [cytosol] + Phosphatidylglycerophosphate (dihexadecanoyl, n-C16:0) [cytosol] → ADP [cytosol] + H+ [cytosol] + Phosphate [cytosol] + Phosphatidylglycerophosphate (dihexadecanoyl, n-C16:0) [periplasm] | several | - | WP_006786305.1 or WP_006787914.1 | -
PGP161abcpp: Phosphatidylglycerophosphate transport via ABC system (n-C16:1, periplasm) | ATP [cytosol] + H2O [cytosol] + Phosphatidylglycerophosphate (dihexadec-9-enoyl, n-C16:1) [cytosol] → ADP [cytosol] + H+ [cytosol] + Phosphate [cytosol] + Phosphatidylglycerophosphate (dihexadec-9-enoyl, n-C16:1) [periplasm] | several | - | WP_006786305.1 or WP_006787914.1 | -
PGP180abcpp: Phosphatidylglycerophosphate transport via ABC system (n-C18:0, periplasm) | ATP [cytosol] + H2O [cytosol] + Phosphatidylglycerophosphate (dioctadecanoyl, n-C18:0) [cytosol] → ADP [cytosol] + H+ [cytosol] + Phosphate [cytosol] + Phosphatidylglycerophosphate (dioctadecanoyl, n-C18:0) [periplasm] | several | - | WP_006786305.1 or WP_006787914.1 | -
PGP181abcpp: Phosphatidylglycerophosphate transport via ABC system (n-C18:1, periplasm) | ATP [cytosol] + H2O [cytosol] + Phosphatidylglycerophosphate (dioctadec-11-enoyl, n-C18:1) [cytosol] → ADP [cytosol] + H+ [cytosol] + Phosphate [cytosol] + Phosphatidylglycerophosphate (dioctadec-11-enoyl, n-C18:1) [periplasm] | several | - | WP_006786305.1 or WP_006787914.1 | -
PHEMEabcpp: Protoheme transport via ABC system (periplasm) | ATP [cytosol] + H2O [cytosol] + Protoheme [cytosol] → ADP [cytosol] + H+ [cytosol] + Phosphate [cytosol] + Protoheme [periplasm] | several | 3.6.3.41 | (WP_006786076.1 and WP_006786199.1 and WP_006786200.1) or (WP_006787045.1 and WP_006787046.1 and WP_006787047.1) | -
PPAt2pp: H+/Propionate symporter (periplasm) | H+ [periplasm] + Propionate (n-C3:0) [periplasm] → H+ [cytosol] + Propionate (n-C3:0) [cytosol] | several | - | WP_006786980.1 | -
PPAt4pp: Na+/Propionate symporter (periplasm) | Sodium [periplasm] + Propionate (n-C3:0) [periplasm] → Sodium [cytosol] + Propionate (n-C3:0) [cytosol] | several | - | WP_006786980.1 | -
PPPNt2rpp: 3-phenylpropionate transport via proton symport, reversible (periplasm) | H+ [periplasm] + Phenylpropanoate [periplasm] ⇌ H+ [cytosol] + Phenylpropanoate [cytosol] | several | - | WP_006786795.1 | -
PROGLYabcpp: L-Prolinylglycine (Pro-Gly) transport via ABC system (periplasm) | ATP [cytosol] + H2O [cytosol] + L-Prolinylglycine [periplasm] → ADP [cytosol] + H+ [cytosol] + Phosphate [cytosol] + L-Prolinylglycine [cytosol] | several | - | - | -
PTRCabcpp: Putrescine transport via ABC system (periplasm) | ATP [cytosol] + H2O [cytosol] + Putrescine [periplasm] → ADP [cytosol] + H+ [cytosol] + Phosphate [cytosol] + Putrescine [cytosol] | several | 3.6.3.31 | WP_006786833.1 and WP_006786834.1 and WP_006786835.1 and WP_006786836.1 | -
PYRt4pp: Pyruvate transport via sodium symport | Sodium [periplasm] + Pyruvate [periplasm] → Sodium [cytosol] + Pyruvate [cytosol] | several | - | WP_006786980.1 | -
SALCHS4abcpp: Salmochelin S4 transport via ABC system periplasm | ATP [cytosol] + H2O [cytosol] + Salmochelin-S4 [cytosol] → ADP [cytosol] + H+ [cytosol] + Phosphate [cytosol] + Salmochelin-S4 [periplasm] | several | - | WP_006786520.1 | -
SPMDt3pp: Spermidine transport out via proton antiport (periplasm) | Spermidine [cytosol] + H+ [periplasm] → H+ [cytosol] + Spermidine [periplasm] | several | - | - | -
THRt2rpp: L-threonine reversible transport via proton symport (periplasm) | H+ [periplasm] + L-Threonine [periplasm] ⇌ H+ [cytosol] + L-Threonine [cytosol] | several | - | - | -
UHBZ1t_pp: UHBZ1t LPAREN pp RPAREN | H+ [periplasm] + 4-Hydroxybenzoate [periplasm] ⇌ 4-Hydroxybenzoate [cytosol] + H+ [cytosol] | several | - | - | -
VALabcpp: L-valine transport via ABC system (periplasm) | ATP [cytosol] + H2O [cytosol] + L-Valine [periplasm] → ADP [cytosol] + H+ [cytosol] + Phosphate [cytosol] + L-Valine [cytosol] | several | - | WP_006788022.1 and WP_006788023.1 and WP_006788024.1 and WP_006788644.1 and WP_083824549.1 | -
XTSNt2rpp: Xanthosine transport via proton symport (periplasm) | H+ [periplasm] + Xanthosine [periplasm] ⇌ H+ [cytosol] + Xanthosine [cytosol] | several | - | - | -